Organism: Durio zibethinus
Source: MapMan bin assignment (PLAZA 5.0)

Proton-translocating (17):
Duzib068G0596, Duzib084G0321, Duzib147G0283, Duzib150G0125, Duzib150G1273, Duzib160G0476, Duzib168G0970, Duzib168G1778, Duzib170G0776, Duzib187G0896, Duzib192G0915, Duzib192G0966, Duzib205G0234, Duzib205G0748, Duzib235G0837, Duzib235G0942, Duzib235G1118

MapMan bin: Solute transport > primary active transport > P-type ATPase superfamily > P3 family
Identifier: 24.1.2.3
Parent bin: Solute transport > primary active transport > P-type ATPase superfamily
Child terms with annotated genes: Solute transport > primary active transport > P-type ATPase superfamily > P3 family > P3A-type proton-translocating ATPase (AHA) (17)
